Organism: Gallus gallus

Inferred computationally, by protein orthology, from the curated human pathway; names of forms and residue numbers follow that pathway's proteins.

Steps (the source gives no order):

Reaction 1: Intraphagosomal pH is lowered to 5 by V-ATPase
3 H+ [cytosol] => 3 H+ [phagocytic vesicle lumen]
Catalyst: V-ATPase [phagocytic vesicle membrane], proton transmembrane transporter activity
Where:
  V-ATPase = complex of ATP6V1, ATP6V0
  ATP6V1 = complex of ATP6V1B trimer, ATP6V1E1, ATP6V1A trimer, ATP6V1H, ATP6V1C, ATP6V1G dimer, ATP6V1D, Ghost homologue of ATP6V1F
  ATP6V1B trimer = complex of 3 ATP6V1B2
  ATP6V1A trimer = complex of 3 ATP6V1A
  ATP6V1C = any of ATP6V1C1, ATP6V1C2
  ATP6V1G dimer = complex of 2 ATP6V1G
  ATP6V1G = any of ATP6V1G1, ATP6V1G3
  ATP6V0 = complex of ATP6V0A, ATP6V0E, ATP6V0B, ATP6V0C hexamer, ATP6V0D
  ATP6V0A = complex of ATP6V0A1, ATP6V0A4, TCIRG1, ATP6V0A2
  ATP6V0E = complex of Ghost homologue of ATP6V0E2, ATP6V0E1 (RCJMB04_19f2)(2-81)
  ATP6V0C hexamer = complex of 6 ATP6V0C
  ATP6V0D = complex of ATP6V0D1, ATP6V0D2
References, PMID: 17662945

Reaction 2: HV1-mediated H+ transfer
H+ [cytosol] => H+ [phagocytic vesicle lumen]
Catalyst: HV1 channel [phagocytic vesicle membrane], voltage-gated monoatomic cation channel activity (active unit: HVCN1)
Where:
  HV1 channel = complex of 2 HVCN1
References, PMID: 10823889, 20134026, 25885273, 24985354, 20026664, 2825632, 17074761, 23980663, 11744729, 21124855, 2848506, 20139987, 19372380, 7219526, 24415791, 19805063

Reaction 3: NRAMP1 transports divalent metal ions across phagosomal membranes of macrophages
H+ [phagocytic vesicle lumen] + Divalent metals transported by NRAMP1 [cytosol] => H+ [cytosol] + Divalent metals transported by NRAMP1 [phagocytic vesicle lumen]
Catalyst: SLC11A1 [late endosome membrane], metal cation:proton antiporter activity
Where:
  Divalent metals transported by NRAMP1 = any of Zn2+, Fe2+, Mn2+
References, PMID: 7980580, 11237855, 8537108
Follows, from another pathway: SLC39A1-4 transports Zn2+ from extracellular region to cytosol; ZIP6 and ZIP14 mediate zinc influx into cells; ZIP8 mediates zinc influx into cells; SLC11A2 cotransports Fe2+, H+ from extracellular region to cytosol

Reaction 4: NOX2 generates superoxide anion from oxygen
NADPH [cytosol] + 2 O2 [phagocytic vesicle lumen] => 2 O2.- [phagocytic vesicle lumen] + H+ [cytosol] + NADP+ [cytosol]
Catalyst: NOX2 complex:RAC2:GTP [phagocytic vesicle membrane], superoxide-generating NAD(P)H oxidase activity (EC 1.6.3)
Where:
  O2.- = superoxide
  NOX2 complex:RAC2:GTP = complex of RAC2:GTP, NOX2 complex
  RAC2:GTP = complex of RAC2, GTP
  NOX2 complex = complex of phospho-NCF2, flavocytochrome b558 catalytic core, phospho-NCF1C {O-phospho-L-serine at 303, O-phospho-L-serine at 304, O-phospho-L-serine at 320, O-phospho-L-serine at 328, O-phospho-L-serine at 345, O-phospho-L-serine at 348}, phospho-NCF4
  phospho-NCF2: with O-phospho-L-threonine at 233
  flavocytochrome b558 catalytic core = complex of CYBB, CYBA
  phospho-NCF4: with O-phospho-L-threonine at 154, O-phospho-L-serine at 315
References, PMID: 11970843, 17074761, 23980663, 21204900, 10029572, 19740382, 166094, 20693294, 20026664
Follows, from another pathway: RAC2:GTP binds NOX2 complex
Leads on, in another pathway, to: Myeloperoxidase (MPO) produces hypochlorous acid (HOCl)

Reaction 5: Nitric Oxide Synthase (NOS) produces Nitric Oxide (NO)
NADPH + O2 + L-Arg => L-Citrulline + NO + NADP+
Takes place in: cytosol
Catalyst: NOS1,2,3, nitric-oxide synthase activity (EC 1.14.13.39)
Where:
  L-Arg = L-argininium(1+)
  L-Citrulline = L-citrulline zwitterion
  NO = nitric oxide
  NOS1,2,3 = any of NOS1, NOS2
References, PMID: 22523434, 15172174, 11463332, 20438856, 19089323

Participating genes (sub-pathways included) (29): ATP6V0A1, ATP6V0A2, ATP6V0A4, ATP6V0B, ATP6V0C, ATP6V0D1, ATP6V0D2, ATP6V1A, ATP6V1B2, ATP6V1C1, ATP6V1C2, ATP6V1D, ATP6V1E1, ATP6V1G1, ATP6V1G3, ATP6V1H, CYBA, CYBB, EPX, HVCN1, NCF1C, NCF2, NCF4, NOS1, NOS2, RAC2, RCJMB04_19f2, SLC11A1, TCIRG1

These steps make up the pathway: ROS and RNS production in phagocytes
Reactome R-GGA-1222556; GO: cell redox homeostasis (GO:0045454)

Parent pathway: Innate Immune System
Child pathways:
- Events associated with phagocytolytic activity of PMN cells

References, PMID: 11927658, 19369951, 8790368, 11970843, 29341828, 21910624, 23802986, 21504950, 22194668, 9200480, 8567729, 12061891, 25885273, 19414314, 25884116, 15378046, 20972370, 18597105, 23617726, 23601165, 15894272, 11744729, 10922044, 15365846, 27050287, 17850487, 7219526